alpha-Linolenic acid metabolism - Staphylococcus roterodami
KEGG pathway srot00592
Organism: Staphylococcus roterodami (Prokaryotes > Bacteria > Bacilli > Staphylococcus)
Derived from the reference map by orthology, which does not show that the pathway is active here.
Class: Metabolism > Lipid metabolism

Reactions
- 3-Oxo-OPC8-CoA => OPC6-CoA. OPC6-CoA + Acetyl-CoA <=> CoA + 3-Oxo-OPC8-CoA (R07891, EC 2.3.1.16). Catalysed by acetyl-CoA acyltransferase: ML435_00965.
- 3-Oxo-OPC6-CoA => OPC4-CoA. OPC4-CoA + Acetyl-CoA <=> CoA + 3-Oxo-OPC6-CoA (R07895, EC 2.3.1.16). Catalysed by acetyl-CoA acyltransferase: ML435_00965.
- 3-Oxo-OPC4-CoA => (+)-7-Isojasmonic acid CoA. (+)-7-Isojasmonic acid CoA + Acetyl-CoA <=> CoA + 3-Oxo-OPC4-CoA (R07899, EC 2.3.1.16). Catalysed by acetyl-CoA acyltransferase: ML435_00965.
